Pathway: Fatty acid degradation - Ogataea parapolymorpha
KEGG pathway opa00071
Organism: Ogataea parapolymorpha (Eukaryotes > Fungi > Ascomycetes > Pichiomycetes)
Projected from a reference pathway through KEGG orthologs, so not all of it need apply to this organism.
Class: Metabolism > Lipid metabolism

beta-Oxidation (module M00087, partly present):
Step 1: Palmitoyl-CoA => trans-Hexadec-2-enoyl-CoA. Palmitoyl-CoA + FAD <=> trans-Hexadec-2-enoyl-CoA + FADH2 (R01279, EC 1.3.3.6). Catalysed by acyl-CoA oxidase: HPODL_01143.
Step 2: trans-Hexadec-2-enoyl-CoA <=> (S)-3-Hydroxyhexadecanoyl-CoA. Reaction R04738. No gene is listed for this step.
Step 3: (S)-3-Hydroxyhexadecanoyl-CoA <=> 3-Oxopalmitoyl-CoA. Reaction R04737. No gene is listed for this step.
Step 4: 3-Oxopalmitoyl-CoA <=> Tetradecanoyl-CoA + Acetyl-CoA. Tetradecanoyl-CoA + Acetyl-CoA <=> CoA + 3-Oxopalmitoyl-CoA (R03991, EC 2.3.1.16). Catalysed by acetyl-CoA acyltransferase 1: HPODL_04502.
Step 5: Tetradecanoyl-CoA => trans-Tetradec-2-enoyl-CoA. Tetradecanoyl-CoA + FAD <=> trans-Tetradec-2-enoyl-CoA + FADH2 (R03990, EC 1.3.3.6). Catalysed by acyl-CoA oxidase: HPODL_01143.
Step 6: trans-Tetradec-2-enoyl-CoA <=> (S)-3-Hydroxytetradecanoyl-CoA. Reaction R04740. No gene is listed for this step.
Step 7: (S)-3-Hydroxytetradecanoyl-CoA <=> 3-Oxotetradecanoyl-CoA. Reaction R04739. No gene is listed for this step.
Step 8: 3-Oxotetradecanoyl-CoA <=> Lauroyl-CoA + Acetyl-CoA. Lauroyl-CoA + Acetyl-CoA <=> CoA + 3-Oxotetradecanoyl-CoA (R03858, EC 2.3.1.16). Catalysed by acetyl-CoA acyltransferase 1: HPODL_04502.
Step 9: Lauroyl-CoA => 2-trans-Dodecenoyl-CoA. Lauroyl-CoA + FAD <=> 2-trans-Dodecenoyl-CoA + FADH2 (R03857, EC 1.3.3.6). Catalysed by acyl-CoA oxidase: HPODL_01143.
Step 10: 2-trans-Dodecenoyl-CoA <=> (S)-3-Hydroxydodecanoyl-CoA. Reaction R04170. No gene is listed for this step.
Step 11: (S)-3-Hydroxydodecanoyl-CoA <=> 3-Oxododecanoyl-CoA. Reaction R04741. No gene is listed for this step.
Step 12: 3-Oxododecanoyl-CoA <=> Decanoyl-CoA + Acetyl-CoA. Decanoyl-CoA + Acetyl-CoA <=> CoA + 3-Oxododecanoyl-CoA (R04742, EC 2.3.1.16). Catalysed by acetyl-CoA acyltransferase 1: HPODL_04502.
Step 13: Decanoyl-CoA => trans-Dec-2-enoyl-CoA. Decanoyl-CoA + FAD <=> trans-Dec-2-enoyl-CoA + FADH2 (R04754, EC 1.3.3.6). Catalysed by acyl-CoA oxidase: HPODL_01143.
Step 14: trans-Dec-2-enoyl-CoA <=> (S)-Hydroxydecanoyl-CoA. Reaction R04744. No gene is listed for this step.
Step 15: (S)-Hydroxydecanoyl-CoA <=> 3-Oxodecanoyl-CoA. Reaction R04743. No gene is listed for this step.
Step 16: 3-Oxodecanoyl-CoA <=> Octanoyl-CoA + Acetyl-CoA. Octanoyl-CoA + Acetyl-CoA <=> CoA + 3-Oxodecanoyl-CoA (R03778, EC 2.3.1.16). Catalysed by acetyl-CoA acyltransferase 1: HPODL_04502.
Step 17: Octanoyl-CoA => trans-Oct-2-enoyl-CoA. Octanoyl-CoA + FAD <=> trans-Oct-2-enoyl-CoA + FADH2 (R03777, EC 1.3.3.6). Catalysed by acyl-CoA oxidase: HPODL_01143.
Step 18: trans-Oct-2-enoyl-CoA <=> (S)-3-Hydroxyoctanoyl-CoA. Reaction R04746. No gene is listed for this step.
Step 19: (S)-3-Hydroxyoctanoyl-CoA <=> 3-Oxooctanoyl-CoA. Reaction R04745. No gene is listed for this step.
Step 20: 3-Oxooctanoyl-CoA <=> Hexanoyl-CoA + Acetyl-CoA. Hexanoyl-CoA + Acetyl-CoA <=> CoA + 3-Oxooctanoyl-CoA (R04747, EC 2.3.1.16). Catalysed by acetyl-CoA acyltransferase 1: HPODL_04502.
Step 21: Hexanoyl-CoA => trans-Hex-2-enoyl-CoA. Hexanoyl-CoA + FAD <=> trans-Hex-2-enoyl-CoA + FADH2 (R04751, EC 1.3.3.6). Catalysed by acyl-CoA oxidase: HPODL_01143.
Step 22: trans-Hex-2-enoyl-CoA <=> (S)-Hydroxyhexanoyl-CoA. Reaction R04749. No gene is listed for this step.
Step 23: (S)-Hydroxyhexanoyl-CoA <=> 3-Oxohexanoyl-CoA. Reaction R04748. No gene is listed for this step.
Step 24: 3-Oxohexanoyl-CoA <=> Butanoyl-CoA + Acetyl-CoA. Acetyl-CoA + Butanoyl-CoA <=> CoA + 3-Oxohexanoyl-CoA (R01177, EC 2.3.1.16, 2.3.1.9). Catalysed by acetyl-CoA C-acetyltransferase: HPODL_01088; acetyl-CoA acyltransferase 1: HPODL_04502.
Step 25: Butanoyl-CoA => Crotonoyl-CoA. Butanoyl-CoA + FAD <=> FADH2 + Crotonoyl-CoA (R01175, EC 1.3.3.6). Catalysed by acyl-CoA oxidase: HPODL_01143.
Step 26: Crotonoyl-CoA <=> (S)-3-Hydroxybutanoyl-CoA. Reaction R03026. No gene is listed for this step.
Step 27: (S)-3-Hydroxybutanoyl-CoA <=> Acetoacetyl-CoA. Reaction R01975. No gene is listed for this step.
Step 28: Acetoacetyl-CoA <=> Acetyl-CoA. 2 Acetyl-CoA <=> CoA + Acetoacetyl-CoA (R00238, EC 2.3.1.16, 2.3.1.9). Catalysed by acetyl-CoA C-acetyltransferase: HPODL_01088; acetyl-CoA acyltransferase 1: HPODL_04502.

Further reactions:
- Hexadecanoic acid <=> Palmitoyl-CoA. ATP + Hexadecanoic acid + CoA <=> AMP + Palmitoyl-CoA + Diphosphate (R01280, EC 6.2.1.3). Catalysed by long-chain-fatty-acid---CoA ligase: HPODL_02909.
- cis,cis-3,6-Dodecadienoyl-CoA <=> trans,cis-Lauro-2,6-dienoyl-CoA (R04756, EC 5.3.3.8). Catalysed by Delta3-Delta2-enoyl-CoA isomerase: HPODL_05160.
- Primary alcohol <=> Aldehyde. Primary alcohol + NAD+ <=> Aldehyde + NADH + H+ (R00623, EC 1.1.1.1). Catalysed by S-(hydroxymethyl)glutathione dehydrogenase / alcohol dehydrogenase: HPODL_02554; alcohol dehydrogenase, propanol-preferring: HPODL_03666, HPODL_02528.
- Aldehyde <=> Fatty acid. Aldehyde + NAD+ + H2O <=> Fatty acid + NADH + H+ (R00631, EC 1.2.1.3). Catalysed by aldehyde dehydrogenase (NAD+): HPODL_01495, HPODL_03486, HPODL_00293, HPODL_00824, HPODL_02460, HPODL_02753.

Modules complete in this genome:
- beta-Oxidation, acyl-CoA synthesis (M00086)
